A KEGG organism pathway
Organism: Streptomyces nitrosporeus (Prokaryotes > Bacteria > Actinomycetota > Streptomyces)
Genes are placed on KEGG's reference pathway by orthology. The organism may not use every step.

## Reactions
1D-myo-Inositol 3-phosphate => myo-Inositol. 1D-myo-Inositol 3-phosphate + H2O <=> myo-Inositol + Orthophosphate (R01187, EC 3.1.3.25). Catalysed by myo-inositol-1(or 4)-monophosphatase: CP967_07420.
1-Phosphatidyl-D-myo-inositol => Inositol 1-phosphate. 1-Phosphatidyl-D-myo-inositol + H2O <=> Inositol 1-phosphate + 1,2-Diacyl-sn-glycerol (R03332, EC 3.1.4.3, 4.6.1.13). Catalysed by phospholipase C: CP967_09395; 1-phosphatidylinositol phosphodiesterase: CP967_15705.
Inositol 1-phosphate => myo-Inositol. Inositol 1-phosphate + H2O <=> myo-Inositol + Orthophosphate (R01185, EC 3.1.3.25). Catalysed by myo-inositol-1(or 4)-monophosphatase: CP967_07420.
myo-Inositol <=> 2,4,6/3,5-Pentahydroxycyclohexanone. myo-Inositol + NAD+ <=> 2,4,6/3,5-Pentahydroxycyclohexanone + NADH + H+ (R01183, EC 1.1.1.18). Catalysed by myo-inositol 2-dehydrogenase / D-chiro-inositol 1-dehydrogenase: CP967_04750.
2,4,6/3,5-Pentahydroxycyclohexanone <=> 3D-3,5/4-Trihydroxycyclohexane-1,2-dione. 2,4,6/3,5-Pentahydroxycyclohexanone <=> 3D-3,5/4-Trihydroxycyclohexane-1,2-dione + H2O (R02782, EC 4.2.1.44). Catalysed by inosose dehydratase: CP967_22700.
3D-3,5/4-Trihydroxycyclohexane-1,2-dione => 5-Deoxy-D-glucuronate. 3D-3,5/4-Trihydroxycyclohexane-1,2-dione + H2O <=> 5-Deoxy-D-glucuronate (R08603, EC 3.7.1.22). Catalysed by 3D-(3,5/4)-trihydroxycyclohexane-1,2-dione acylhydrolase (decyclizing): iolD (CP967_22720).
5-Deoxy-D-glucuronate <=> 2-Deoxy-5-keto-D-gluconic acid (R08503, EC 5.3.1.30). Catalysed by 5-deoxy-glucuronate isomerase: iolB (CP967_22715).
2-Deoxy-5-keto-D-gluconic acid => 2-Deoxy-5-keto-D-gluconic acid 6-phosphate. 2-Deoxy-5-keto-D-gluconic acid + ATP <=> 2-Deoxy-5-keto-D-gluconic acid 6-phosphate + ADP (R05661, EC 2.7.1.92). Catalysed by 5-dehydro-2-deoxygluconokinase: iolC (CP967_22705).
3-Oxopropanoate => Acetyl-CoA. 3-Oxopropanoate + CoA + NAD+ <=> Acetyl-CoA + CO2 + NADH + H+ (R00705, EC 1.2.1.18, 1.2.1.27). Catalysed by malonate-semialdehyde dehydrogenase (acetylating) / methylmalonate-semialdehyde dehydrogenase: CP967_22725.
3-Oxopropanoate => Acetyl-CoA. 3-Oxopropanoate + CoA + NADP+ <=> Acetyl-CoA + CO2 + NADPH + H+ (R00706, EC 1.2.1.18). Catalysed by malonate-semialdehyde dehydrogenase (acetylating) / methylmalonate-semialdehyde dehydrogenase: CP967_22725.
Glycerone phosphate => D-Glyceraldehyde 3-phosphate. D-Glyceraldehyde 3-phosphate <=> Glycerone phosphate (R01015, EC 5.3.1.1). Catalysed by triosephosphate isomerase (TIM): CP967_26385.
myo-Inositol 4-phosphate => myo-Inositol. myo-Inositol 4-phosphate + H2O <=> myo-Inositol + Orthophosphate (R01186, EC 3.1.3.25). Catalysed by myo-inositol-1(or 4)-monophosphatase: CP967_07420.
Phytic acid => D-myo-Inositol 1,2,4,5,6-pentakisphosphate. Phytic acid + H2O <=> D-myo-Inositol 1,2,4,5,6-pentakisphosphate + Orthophosphate (R03371, EC 3.1.3.8). Catalysed by 3-phytase: CP967_02815.
D-Glucose 6-phosphate <=> 1D-myo-Inositol 3-phosphate (R07324, EC 5.5.1.4). Catalysed by myo-inositol-1-phosphate synthase: CP967_03635, CP967_16935.
1D-chiro-Inositol <=> 1-Keto-D-chiro-inositol. 1D-chiro-Inositol + NAD+ <=> 1-Keto-D-chiro-inositol + NADH + H+ (R09951, EC 1.1.1.369). Catalysed by myo-inositol 2-dehydrogenase / D-chiro-inositol 1-dehydrogenase: CP967_04750.

The pathway described above: Inositol phosphate metabolism - Streptomyces nitrosporeus
KEGG pathway snk00562
Class: Metabolism > Carbohydrate metabolism
